Valine, leucine, and isoleucine metabolism in Actinopolyspora xinjiangensis DSM 46732
Subsystem of EMBL GEMs Actinopolyspora xinjiangensis DSM 46732, a genome-scale metabolic model of Actinopolyspora xinjiangensis DSM 46732. It holds 15 reactions and 14 genes.
The model file names no subsystems; reactions are grouped by the subsystem or pathway that their identifiers have in BiGG, VMH, KEGG or MetaCyc, so a group may be only a fragment of its pathway.

1. Acetolactate synthase (ACLS), EC 2.2.1.6
   H+ + 2 Pyruvate → (S)-2-Acetolactate + CO2  (cytosol)
   Genes: WP_043572301.1 and WP_092600408.1

2. Ketol-acid reductoisomerase (2,3-dihydroxy-3-methylbutanoate) (KARA1), EC 1.1.1.86
   (R)-2,3-Dihydroxy-3-methylbutanoate + Nicotinamide adenine dinucleotide phosphate ⇌ (S)-2-Acetolactate + H+ + Nicotinamide adenine dinucleotide phosphate - reduced  (cytosol)
   Genes: WP_092600406.1

3. Dihydroxy-acid dehydratase (2,3-dihydroxy-3-methylbutanoate) (DHAD1), EC 4.2.1.9
   (R)-2,3-Dihydroxy-3-methylbutanoate → 3-Methyl-2-oxobutanoate + H2O  (cytosol)
   Genes: WP_092600412.1 or WP_092600446.1 or WP_092604209.1

4. 2-isopropylmalate synthase (IPPS), EC 2.3.3.13
   3-Methyl-2-oxobutanoate + Acetyl-CoA + H2O → 3-Carboxy-3-hydroxy-4-methylpentanoate + Coenzyme A + H+  (cytosol)
   Genes: WP_092600402.1 or WP_092604142.1

5. 2-isopropylmalate hydratase (IPPMIb), EC 4.2.1.33
   2-Isopropylmaleate + H2O ⇌ 3-Carboxy-3-hydroxy-4-methylpentanoate  (cytosol)
   Genes: WP_092600392.1 and WP_092600394.1

6. Valine transaminase (VALTA), EC 2.6.1.6
   2-Oxoglutarate + L-Valine ⇌ 3-Methyl-2-oxobutanoate + L-Glutamate  (cytosol)
   Genes: WP_092600605.1

7. Isoleucine transaminase (ILETA), EC 2.6.1.42
   2-Oxoglutarate + L-Isoleucine ⇌ (S)-3-Methyl-2-oxopentanoate + L-Glutamate  (cytosol)
   Genes: WP_092600605.1

8. Leucine transaminase (LEUTA), EC 2.6.1.67
   2-Oxoglutarate + L-Leucine ⇌ 4-Methyl-2-oxopentanoate + L-Glutamate  (cytosol)
   Genes: WP_092600605.1

9. 3-isopropylmalate dehydrogenase (IPMD), EC 1.1.1.85
   3-Carboxy-2-hydroxy-4-methylpentanoate + Nicotinamide adenine dinucleotide → 3-Carboxy-4-methyl-2-oxopentanoate + H+ + Nicotinamide adenine dinucleotide - reduced  (cytosol)
   Genes: WP_092600404.1

10. 2-Oxo-4-methyl-3-carboxypentanoate decarboxylation (OMCDC), EC 1.1.1.85
   3-Carboxy-4-methyl-2-oxopentanoate + H+ → 4-Methyl-2-oxopentanoate + CO2  (cytosol)
   Genes: none (spontaneous)

11. 3-isopropylmalate dehydratase (IPPMIa), EC 4.2.1.33
   3-Carboxy-2-hydroxy-4-methylpentanoate ⇌ 2-Isopropylmaleate + H2O  (cytosol)
   Genes: WP_092600392.1 and WP_092600394.1

12. L-threonine deaminase (THRD_L), EC 4.3.1.19
   L-Threonine → 2-Oxobutanoate + Ammonium  (cytosol)
   Genes: WP_092596868.1 or WP_092596970.1

13. 2-aceto-2-hydroxybutanoate synthase (ACHBS), EC 2.2.1.6
   2-Oxobutanoate + H+ + Pyruvate → (S)-2-Aceto-2-hydroxybutanoate + CO2  (cytosol)

14. Ketol-acid reductoisomerase (2-Acetolactate) (KARA2), EC 1.1.1.86
   (S)-2-Aceto-2-hydroxybutanoate + H+ + Nicotinamide adenine dinucleotide phosphate - reduced ⇌ (R)-2,3-Dihydroxy-3-methylpentanoate + Nicotinamide adenine dinucleotide phosphate  (cytosol)
   Genes: WP_092600406.1

15. Dihydroxy-acid dehydratase (2,3-dihydroxy-3-methylpentanoate) (DHAD2), EC 4.2.1.9
   (R)-2,3-Dihydroxy-3-methylpentanoate → (S)-3-Methyl-2-oxopentanoate + H2O  (cytosol)
   Genes: WP_092600412.1 or WP_092604209.1